# HIF-1 signaling pathway - Equus asinus (ass)
KEGG pathway eai04066
Organism: Equus asinus (ass) (Eukaryotes > Animals > Mammals > Perissodactyla)
Derived from the reference map by orthology, which does not show that the pathway is active here.
Class: Environmental Information Processing > Signal transduction

Hypoxia-inducible factor 1 (HIF-1) is a transcription factor that functions as a master regulator of oxygen homeostasis. It consists of two subunits: an inducibly-expressed HIF-1alpha subunit and a constitutively-expressed HIF-1beta subunit. Under normoxia, HIF-1 alpha undergoes hydroxylation at specific prolyl residues which leads to an immediate ubiquitination and subsequent proteasomal degradation of the subunit. In contrast, under hypoxia, HIF-1 alpha subunit becomes stable and interacts with coactivators such as p300/CBP to modulate its transcriptional activity. Eventually, HIF-1 acts as a master regulator of numerous hypoxia-inducible genes under hypoxic conditions. The target genes of HIF-1 encode proteins that increase O2 delivery and mediate adaptive responses to O2 deprivation. Despite its name, HIF-1 is induced not only in response to reduced oxygen availability but also by other stimulants, such as nitric oxide, or various growth factors.

[Interactions and regulation (reference wiring, genes placed by orthology)]
- IL6 activates IL6R.
- IL6R indirectly activates STAT3.
- STAT3 induces expression of HIF1A.
- IFNG activates IFNGR1/IFNGR2.
- IFNGR1/IFNGR2 indirectly activates RELA/NFKB1.
- RELA/NFKB1 induces expression of HIF1A.
- EGF/IGF1 activates INSR group (INSR, EGFR, IGF1R, ERBB2).
- INSR group indirectly activates MAP2K1/MAP2K2 and PIK3CB group (PIK3CB, PIK3CA, PIK3CD, PIK3R1, PIK3R3, PIK3R2).
- MAP2K1/MAP2K2 activates MAPK3/MAPK1.
- MAPK3/MAPK1 activates MKNK2/MKNK1.
- MAPK3/MAPK1 inhibits EIF4EBP1.
- MKNK2/MKNK1 activates EIF4E/EIF4E1B/EIF4E2.
- EIF4EBP1 inhibits EIF4E/EIF4E1B/EIF4E2.
- PIK3CB group activates AKT3/AKT1/AKT2.
- AKT3/AKT1/AKT2 indirectly activates MTOR.
- MTOR activates RPS6KB2/RPS6KB1.
- MTOR inhibits EIF4EBP1.
- RPS6KB2/RPS6KB1 activates RPS6.
- Lipopolysaccharide activates TLR4.
- TLR4 indirectly activates RELA/NFKB1.
- The complex of VHL + RBX1 + ELOB + ELOC inhibits HIF1A by ubiquitination.
- Nitric oxide inhibits EGLN1/EGLN2/EGLN3.
- EGLN1/EGLN2/EGLN3 activates HIF1A.
- Oxygen activates EGLN1/EGLN2/EGLN3.
- Fe2+ activates EGLN1/EGLN2/EGLN3.
- The complex of ARNT + CREBBP/EP300 + HIF1A induces expression of TIMP1/106825610 [TIMP1], LTBR, EPO, 106823197 [TF]/106823199 [TF], TFRC, VEGFA, FLT1, EGF, SERPINE1, ANGPT1/ANGPT2/ANGPT4, TEK, EDN1, NOS2, NOS3, HMOX1, NPPA, SLC2A1, PDK1, HK3 group (HK3, HK2, HKDC1, HK1), PFKL/PFKM/PFKP, GAPDH/106827217 [GAPDH]/106843424 [GAPDH], ALDOB/ALDOA/ALDOC, PGK2/PGK1, PFKFB3, LDHB group (LDHB, LDHA, 106830550 [LDH], 106837535 [LDH], 106834939 [LDH]), BCL2, CDKN1A/CDKN1B and ENO1/ENO3/ENO2.
- Ascorbate activates EGLN1/EGLN2/EGLN3.
- 2-Oxoglutarate activates EGLN1/EGLN2/EGLN3.
- CYBB activates Superoxide.
- Superoxide activates PLCG1/PLCG2.
- PLCG1/PLCG2 activates Diacylglycerol and D-myo-Inositol 1,4,5-trisphosphate.
- Diacylglycerol activates PRKCA/PRKCB/PRKCG.
- PRKCA/PRKCB/PRKCG activates MTOR.
- PRKCA/PRKCB/PRKCG inhibits EGLN1/EGLN2/EGLN3.
- Calcium cation activates CAMK2D group (CAMK2D, CAMK2G, CAMK2B, CAMK2A).
- CAMK2D group activates CREBBP/EP300.
- PDK1 inhibits PDHA2/PDHA1/PDHB by phosphorylation.

[Genes]
- IL6 (106824372): interleukin-6 [K05405]
- IL6R (106828529): interleukin-6 receptor subunit alpha isoform X1 [K05055]
- STAT3 (106826327): signal transducer and activator of transcription 3 isoform X1 [K04692]
- TLR4 (106824214): toll-like receptor 4 isoform X1 [K10160]
- IFNG (106843591): interferon gamma [K04687]
- IFNGR1 (106837196): interferon gamma receptor 1 [K05132]
- IFNGR2 (106832838): interferon gamma receptor 2 [K05133]
- RELA (106833569): transcription factor p65 isoform X1 [K04735]
- NFKB1 (106825951): nuclear factor NF-kappa-B p105 subunit isoform X1 [K02580]
- EGF (106829795): LOW QUALITY PROTEIN: pro-epidermal growth factor [K04357]
- IGF1 (106827264): insulin-like growth factor I isoform X1 [K05459]
- INSR (106844524): insulin receptor isoform X2 [K04527; EC 2.7.10.1]
- EGFR (106824133): epidermal growth factor receptor isoform X1 [K04361; EC 2.7.10.1]
- IGF1R (106836604): insulin-like growth factor 1 receptor [K05087; EC 2.7.10.1]
- ERBB2 (106826341): receptor tyrosine-protein kinase erbB-2 [K05083; EC 2.7.10.1]
- MAP2K1 (106840602): dual specificity mitogen-activated protein kinase kinase 1 isoform X1 [K04368; EC 2.7.12.2]
- MAP2K2 (106832322): dual specificity mitogen-activated protein kinase kinase 2 [K04369; EC 2.7.12.2]
- MAPK3 (106845632): mitogen-activated protein kinase 3 [K04371; EC 2.7.11.24]
- MAPK1 (106848262): mitogen-activated protein kinase 1 [K04371; EC 2.7.11.24]
- MKNK2 (106834166): MAP kinase-interacting serine/threonine-protein kinase 2 isoform X1 [K04372; EC 2.7.11.1]
- MKNK1 (106822602): MAP kinase-interacting serine/threonine-protein kinase 1 isoform X3 [K04372; EC 2.7.11.1]
- PIK3CB (106838100): phosphatidylinositol 4,5-bisphosphate 3-kinase catalytic subunit beta isoform [K00922; EC 2.7.1.153]
- PIK3CA (106829313): phosphatidylinositol 4,5-bisphosphate 3-kinase catalytic subunit alpha isoform isoform X1 [K00922; EC 2.7.1.153]
- PIK3CD (106836695): phosphatidylinositol 4,5-bisphosphate 3-kinase catalytic subunit delta isoform isoform X1 [K00922; EC 2.7.1.153]
- PIK3R1 (106840141): phosphatidylinositol 3-kinase regulatory subunit alpha isoform X2 [K02649]
- PIK3R3 (106822593): phosphoinositide-3-kinase regulatory subunit alpha/beta/delta [K02649]
- PIK3R2 (106824993): LOW QUALITY PROTEIN: phosphatidylinositol 3-kinase regulatory subunit beta [K02649]
- AKT3 (106835457): RAC-gamma serine/threonine-protein kinase isoform X1 [K04456; EC 2.7.11.1]
- AKT1 (106839597): RAC-alpha serine/threonine-protein kinase [K04456; EC 2.7.11.1]
- AKT2 (106843289): RAC-beta serine/threonine-protein kinase [K04456; EC 2.7.11.1]
- MTOR (106836676): serine/threonine-protein kinase mTOR isoform X3 [K07203; EC 2.7.11.1]
- EIF4EBP1 (106837686): eukaryotic translation initiation factor 4E-binding protein 1 [K07205]
- EIF4E (106846353): eukaryotic translation initiation factor 4E isoform X1 [K03259]
- EIF4E1B (106821933): eukaryotic translation initiation factor 4E type 1B isoform X2 [K03259]
- EIF4E2 (106844842): eukaryotic translation initiation factor 4E type 2 isoform X1 [K03259]
- RPS6KB2 (106833496): ribosomal protein S6 kinase beta-2 [K04688; EC 2.7.11.1]
- RPS6KB1 (106841135): ribosomal protein S6 kinase beta-1 isoform X1 [K04688; EC 2.7.11.1]
- RPS6 (106834045): 40S ribosomal protein S6 [K02991]
- HIF1A (106848533): LOW QUALITY PROTEIN: hypoxia-inducible factor 1-alpha [K08268]
- VHL (106835626): von Hippel-Lindau disease tumor suppressor [K03871]
- RBX1 (106842455): E3 ubiquitin-protein ligase RBX1 isoform X4 [K03868; EC 2.3.2.32]
- ELOC (106839181): elongin-C isoform X1 [K03872]
- ELOB (106825963): elongin-B isoform X1 [K03873]
- CUL2 (106836625): cullin-2 [K03870]
- EGLN1 (106846732): LOW QUALITY PROTEIN: egl nine homolog 1 [K09592; EC 1.14.11.29]
- EGLN2 (106843305): prolyl hydroxylase EGLN2 isoform X1 [K09592; EC 1.14.11.29]
- EGLN3 (106841256): prolyl hydroxylase EGLN3 [K09592; EC 1.14.11.29]
- ARNT (106846532): aryl hydrocarbon receptor nuclear translocator isoform X1 [K09097]
- CREBBP (106826020): CREB-binding protein isoform X2 [K04498; EC 2.3.1.48]
- EP300 (106842456): histone acetyltransferase p300 isoform X1 [K04498; EC 2.3.1.48]
- CYBB (106825146): NADPH oxidase 2 [K21421; EC 1.-.-.-]
- PLCG1 (106834358): 1-phosphatidylinositol 4,5-bisphosphate phosphodiesterase gamma-1 isoform X1 [K01116; EC 3.1.4.11]
- PLCG2 (106832855): 1-phosphatidylinositol 4,5-bisphosphate phosphodiesterase gamma-2 [K05859; EC 3.1.4.11]
- PRKCA (106835567): protein kinase C alpha type isoform X1 [K02677; EC 2.7.11.13]
- PRKCB (106823831): protein kinase C beta type isoform X1 [K19662; EC 2.7.11.13]
- PRKCG (106840859): protein kinase C gamma type [K19663; EC 2.7.11.13]
- CAMK2D (106843233): calcium/calmodulin-dependent protein kinase type II subunit delta isoform X1 [K04515; EC 2.7.11.17]
- CAMK2G (106843543): calcium/calmodulin-dependent protein kinase type II subunit gamma isoform X1 [K04515; EC 2.7.11.17]
- CAMK2B (106822866): calcium/calmodulin-dependent protein kinase type II subunit beta isoform X1 [K04515; EC 2.7.11.17]
- CAMK2A (106838495): calcium/calmodulin-dependent protein kinase type II subunit alpha isoform X1 [K04515; EC 2.7.11.17]
- 106825610: metalloproteinase inhibitor 1-like [K16451]
- TIMP1 (106847986): metalloproteinase inhibitor 1 [K16451]
- LTBR (106831481): tumor necrosis factor receptor superfamily member 3 isoform X2 [K03159]
- EPO (106839355): erythropoietin [K05437]
- 106823197: serotransferrin [K14736]
- 106823199: inhibitor of carbonic anhydrase isoform X1 [K14736]
- TFRC (106824420): transferrin receptor protein 1 [K06503]
- VEGFA (106828747): vascular endothelial growth factor A isoform X1 [K05448]
- FLT1 (106832910): vascular endothelial growth factor receptor 1 isoform X1 [K05096; EC 2.7.10.1]
- SERPINE1 (106839300): plasminogen activator inhibitor 1 [K03982]
- ANGPT1 (106840095): angiopoietin-1 isoform X1 [K05465]
- ANGPT2 (106841411): angiopoietin-2 isoform X1 [K05466]
- ANGPT4 (106833695): angiopoietin-4 isoform X1 [K05467]
- TEK (106838956): angiopoietin-1 receptor isoform X1 [K05121; EC 2.7.10.1]
- EDN1 (106842476): endothelin-1 [K16366]
- NOS2 (106844596): LOW QUALITY PROTEIN: nitric oxide synthase, inducible [K13241; EC 1.14.13.39]
- NOS3 (106823361): nitric oxide synthase, endothelial isoform X2 [K13242; EC 1.14.13.39]
- HMOX1 (106825719): heme oxygenase 1 [K00510; EC 1.14.14.18]
- NPPA (106836709): natriuretic peptides A [K12334]
- SLC2A1 (106847800): solute carrier family 2, facilitated glucose transporter member 1 [K07299]
- PDK1 (106834715): pyruvate dehydrogenase (acetyl-transferring) kinase isozyme 1, mitochondrial [K12077; EC 2.7.11.2]
- HK3 (106821924): hexokinase-3 isoform X1 [K00844; EC 2.7.1.1]
- HK2 (106835132): hexokinase-2 isoform X2 [K00844; EC 2.7.1.1]
- HKDC1 (106845014): hexokinase HKDC1 isoform X1 [K00844; EC 2.7.1.1]
- HK1 (106845016): hexokinase-1 isoform X1 [K00844; EC 2.7.1.1]
- PFKL (106824451): ATP-dependent 6-phosphofructokinase, liver type [K00850; EC 2.7.1.11]
- PFKM (106836834): ATP-dependent 6-phosphofructokinase, muscle type [K00850; EC 2.7.1.11]
- PFKP (106840623): ATP-dependent 6-phosphofructokinase, platelet type isoform X1 [K00850; EC 2.7.1.11]
- 106827217: glyceraldehyde-3-phosphate dehydrogenase [K00134; EC 1.2.1.12]
- GAPDH (106847293): glyceraldehyde-3-phosphate dehydrogenase [K00134; EC 1.2.1.12]
- 106843424: glyceraldehyde-3-phosphate dehydrogenase-like [K00134; EC 1.2.1.12]
- ALDOB (106831791): fructose-bisphosphate aldolase B [K01623; EC 4.1.2.13]
- ALDOA (106845627): fructose-bisphosphate aldolase A isoform X2 [K01623; EC 4.1.2.13]
- ALDOC (106844580): fructose-bisphosphate aldolase C [K01623; EC 4.1.2.13]
- ENO1 (106847599): alpha-enolase [K01689; EC 4.2.1.11]
- ENO3 (106825685): beta-enolase [K01689; EC 4.2.1.11]
- ENO2 (106847317): gamma-enolase isoform X1 [K01689; EC 4.2.1.11]
- PGK2 (106827056): phosphoglycerate kinase 2 [K00927; EC 2.7.2.3]
- PGK1 (106846926): phosphoglycerate kinase 1 [K00927; EC 2.7.2.3]
- PFKFB3 (106831240): 6-phosphofructo-2-kinase/fructose-2, 6-bisphosphatase 3 isoform X7 [K01103; EC 2.7.1.105, 3.1.3.46]
- 106830550: LOW QUALITY PROTEIN: L-lactate dehydrogenase A-like 6A [K00016; EC 1.1.1.27]
- LDHB (106825568): L-lactate dehydrogenase B chain isoform X2 [K00016; EC 1.1.1.27]
- LDHA (106837534): L-lactate dehydrogenase A chain isoform X2 [K00016; EC 1.1.1.27]
- 106837535: L-lactate dehydrogenase C chain isoform X2 [K00016; EC 1.1.1.27]
- 106834939: L-lactate dehydrogenase A-like 6B [K00016; EC 1.1.1.27]
- BCL2 (106832883): apoptosis regulator Bcl-2 [K02161]
- CDKN1A (106824579): cyclin-dependent kinase inhibitor 1 [K06625]
- CDKN1B (106826745): cyclin-dependent kinase inhibitor 1B [K06624]
- PDHA2 (106826760): pyruvate dehydrogenase E1 component subunit alpha, testis-specific form, mitochondrial [K00161; EC 1.2.4.1]
- PDHA1 (106835514): pyruvate dehydrogenase E1 component subunit alpha, somatic form, mitochondrial [K00161; EC 1.2.4.1]
- PDHB (106848658): pyruvate dehydrogenase E1 component subunit beta, mitochondrial [K00162; EC 1.2.4.1]

[Compounds on the reference map, across all species]
ATP; Oxygen; Pyruvate; Acetyl-CoA; 2-Oxoglutarate; D-Glucose; Ascorbate; Calcium cation; Diacylglycerol; (S)-Lactate; Lipopolysaccharide; Nitric oxide; Superoxide; D-myo-Inositol 1,4,5-trisphosphate; Fe2+

[Related pathways]
- Citrate cycle (TCA cycle); MAPK signaling pathway; Calcium signaling pathway; Ubiquitin mediated proteolysis; mTOR signaling pathway; PI3K-Akt signaling pathway; VEGF signaling pathway
